A KEGG organism pathway
Organism: Staphylococcus casei (Prokaryotes > Bacteria > Bacilli > Staphylococcus)
Genes are placed on KEGG's reference pathway by orthology. The organism may not use every step.

Reaction sequence 1
(1) L-Valine <=> 3-Methyl-2-oxobutanoic acid. L-Valine + 2-Oxoglutarate <=> 3-Methyl-2-oxobutanoic acid + L-Glutamate (R01214, EC 2.6.1.42). Catalysed by branched-chain amino acid aminotransferase: QMO72_11515.
(2) 3-Methyl-2-oxobutanoic acid => 2-Dehydropantoate. 5,10-Methylenetetrahydrofolate + 3-Methyl-2-oxobutanoic acid + H2O <=> Tetrahydrofolate + 2-Dehydropantoate (R01226, EC 2.1.2.11). Catalysed by 3-methyl-2-oxobutanoate hydroxymethyltransferase: panB (QMO72_01075).
(3) 2-Dehydropantoate <=> (R)-Pantoate. (R)-Pantoate + NADP+ <=> 2-Dehydropantoate + NADPH + H+ (R02472, EC 1.1.1.169). Catalysed by 2-dehydropantoate 2-reductase: QMO72_01070, QMO72_01145, panE (QMO72_01510).
(4) New starting compound: L-Aspartate => beta-Alanine. L-Aspartate <=> beta-Alanine + CO2 (R00489, EC 4.1.1.11). Catalysed by aspartate 1-decarboxylase: QMO72_05045.
(5) (R)-Pantoate + beta-Alanine => Pantothenate. ATP + (R)-Pantoate + beta-Alanine <=> AMP + Diphosphate + Pantothenate (R02473, EC 6.3.2.1). Catalysed by pantoate--beta-alanine ligase: panC (QMO72_01080).

Reaction sequence 2
(1) Pantothenate => D-4'-Phosphopantothenate. ATP + Pantothenate <=> ADP + D-4'-Phosphopantothenate (R03018, EC 2.7.1.33). Catalysed by type I pantothenate kinase: coaA (QMO72_01485); type II pantothenate kinase: coaW (QMO72_04005).
(2) D-4'-Phosphopantothenate => (R)-4'-Phosphopantothenoyl-L-cysteine. CTP + D-4'-Phosphopantothenate + L-Cysteine <=> CMP + Diphosphate + (R)-4'-Phosphopantothenoyl-L-cysteine (R04231, EC 6.3.2.5). Catalysed by phosphopantothenoylcysteine decarboxylase / phosphopantothenate---cysteine ligase: coaBC (QMO72_08610).
(3) (R)-4'-Phosphopantothenoyl-L-cysteine => Pantetheine 4'-phosphate. (R)-4'-Phosphopantothenoyl-L-cysteine <=> Pantetheine 4'-phosphate + CO2 (R03269, EC 4.1.1.36). Catalysed by phosphopantothenoylcysteine decarboxylase / phosphopantothenate---cysteine ligase: coaBC.
(4) Pantetheine 4'-phosphate <=> Dephospho-CoA. ATP + Pantetheine 4'-phosphate <=> Diphosphate + Dephospho-CoA (R03035, EC 2.7.7.3). Catalysed by pantetheine-phosphate adenylyltransferase: coaD (QMO72_09000).
(5) Dephospho-CoA => CoA. ATP + Dephospho-CoA <=> ADP + CoA (R00130, EC 2.7.1.24). Catalysed by dephospho-CoA kinase: coaE (QMO72_06115).

Further reactions
* 3-Aminopropanal => beta-Alanine. 3-Aminopropanal + NAD+ + H2O <=> beta-Alanine + NADH + H+ (R00904, EC 1.2.1.3). Catalysed by aldehyde dehydrogenase (NAD+): QMO72_01035, QMO72_04040.
* CoA + Apo-[acyl-carrier protein] => Acyl-carrier protein + Adenosine 3',5'-bisphosphate. CoA + Apo-[acyl-carrier protein] <=> Adenosine 3',5'-bisphosphate + Acyl-carrier protein (R01625, EC 2.7.8.7, 2.7.8.-). Catalysed by holo-[acyl-carrier protein] synthase: acpS (QMO72_04260); 4'-phosphopantetheinyl transferase: QMO72_12560.
* Pyruvate => (S)-2-Acetolactate. (S)-2-Acetolactate + CO2 <=> 2 Pyruvate (R00226, EC 2.2.1.6). Catalysed by acetolactate synthase I/II/III large subunit: alsS (QMO72_00240), ilvB (QMO72_04370); acetolactate synthase I/III small subunit: ilvN (QMO72_04365).
* (S)-2-Acetolactate => (R)-2,3-Dihydroxy-3-methylbutanoate. (R)-2,3-Dihydroxy-3-methylbutanoate + NADP+ <=> (S)-2-Acetolactate + NADPH + H+ (R04439, EC 1.1.1.86). Catalysed by ketol-acid reductoisomerase: ilvC (QMO72_04360).
* (R)-2,3-Dihydroxy-3-methylbutanoate => 3-Methyl-2-oxobutanoic acid. (R)-2,3-Dihydroxy-3-methylbutanoate <=> 3-Methyl-2-oxobutanoic acid + H2O (R04441, EC 4.2.1.9). Catalysed by dihydroxy-acid dehydratase: ilvD (QMO72_04375), ilvD (QMO72_12240).
* 3-Ureidopropionate => beta-Alanine. 3-Ureidopropionate + H2O <=> beta-Alanine + CO2 + Ammonia (R00905, EC 3.5.1.6). Catalysed by beta-ureidopropionase / N-carbamoyl-L-amino-acid hydrolase: QMO72_12335.
* Pantetheine => Pantetheine 4'-phosphate. ATP + Pantetheine <=> ADP + Pantetheine 4'-phosphate (R02971, EC 2.7.1.33). Catalysed by type I pantothenate kinase: coaA; type II pantothenate kinase: coaW.
* N-((R)-Pantothenoyl)-L-cysteine => (R)-4'-Phosphopantothenoyl-L-cysteine. ATP + N-((R)-Pantothenoyl)-L-cysteine <=> ADP + (R)-4'-Phosphopantothenoyl-L-cysteine (R04391, EC 2.7.1.33). Catalysed by type I pantothenate kinase: coaA; type II pantothenate kinase: coaW.

This pathway is Pantothenate and CoA biosynthesis - Staphylococcus casei.
KEGG pathway scaq00770
Class: Metabolism > Metabolism of cofactors and vitamins

Modules complete in this genome
* Valine/isoleucine biosynthesis, pyruvate => valine / 2-oxobutanoate => isoleucine (M00019)
* Pantothenate biosynthesis, valine/L-aspartate => pantothenate (M00119)
* Coenzyme A biosynthesis, pantothenate => CoA (M00120)
